Regulon: Scf00300.g14996 targets
Species: Utricularia gibba
Database: PlantRegMap
Method: promoter motif matches that lie in conserved elements or pass the FunTFBS conservation filter

Targets with a functional binding site (FunTFBS) (2):
Scf00168.g11321, Scf00624.g20184

Targets with a motif in a conserved element (49):
Scf00001.g56, Scf00001.g58, Scf00002.g579, Scf00003.g634, Scf00007.g1204, Scf00007.g1264, Scf00008.g1456, Scf00014.g2120, Scf00015.g2236, Scf00021.g2877, Scf00025.g3327, Scf00032.g3943, Scf00040.g4647, Scf00047.g5220, Scf00053.g5707, Scf00053.g5708, Scf00058.g6047, Scf00061.g6222, Scf00064.g6470, Scf00102.g8553, Scf00118.g9370, Scf00120.g9447, Scf00128.g9823, Scf00134.g10079, Scf00134.g10080,
Scf00138.g10177, Scf00173.g11479, Scf00210.g12653, Scf00211.g12696, Scf00226.g13145, Scf00238.g13506, Scf00248.g13735, Scf00248.g13736, Scf00265.g14149, Scf00268.g14228, Scf00268.g14236, Scf00306.g15155, Scf00309.g15199, Scf00313.g15260, Scf00368.g16410, Scf00450.g17884, Scf00485.g18447, Scf00570.g19581, Scf00767.g21577, Scf00850.g22245, Scf01086.g23652, Scf01178.g24062, Scf01194.g24115, Scf01317.g24494
